Organism: Sesamum indicum
Source: PlantRegMap (part 4 of 4)
Method: promoter scan with the factor's binding motif, no further support

Genes with the motif in their promoter, continued:
LOC105174140, LOC105174141, LOC105174144, LOC105174151, LOC105174154, LOC105174160, LOC105174161, LOC105174162, LOC105174168, LOC105174169, LOC105174170, LOC105174175, LOC105174176, LOC105174180, LOC105174182, LOC105174186, LOC105174187, LOC105174192, LOC105174194, LOC105174208, LOC105174209, LOC105174214, LOC105174225, LOC105174227, LOC105174228,
LOC105174229, LOC105174235, LOC105174236, LOC105174237, LOC105174243, LOC105174248, LOC105174251, LOC105174254, LOC105174259, LOC105174264, LOC105174267, LOC105174277, LOC105174278, LOC105174280, LOC105174283, LOC105174291, LOC105174292, LOC105174298, LOC105174300, LOC105174301, LOC105174302, LOC105174303, LOC105174314, LOC105174316, LOC105174317,
LOC105174330, LOC105174359, LOC105174360, LOC105174363, LOC105174371, LOC105174382, LOC105174392, LOC105174394, LOC105174395, LOC105174398, LOC105174402, LOC105174404, LOC105174410, LOC105174413, LOC105174415, LOC105174417, LOC105174424, LOC105174428, LOC105174437, LOC105174439, LOC105174441, LOC105174443, LOC105174448, LOC105174454, LOC105174456,
LOC105174457, LOC105174463, LOC105174464, LOC105174472, LOC105174476, LOC105174478, LOC105174481, LOC105174495, LOC105174496, LOC105174497, LOC105174500, LOC105174506, LOC105174507, LOC105174510, LOC105174512, LOC105174514, LOC105174516, LOC105174519, LOC105174520, LOC105174533, LOC105174541, LOC105174542, LOC105174548, LOC105174549, LOC105174551,
LOC105174556, LOC105174557, LOC105174559, LOC105174573, LOC105174575, LOC105174576, LOC105174578, LOC105174579, LOC105174580, LOC105174582, LOC105174585, LOC105174587, LOC105174589, LOC105174591, LOC105174595, LOC105174599, LOC105174600, LOC105174601, LOC105174606, LOC105174608, LOC105174610, LOC105174612, LOC105174613, LOC105174614, LOC105174615,
LOC105174616, LOC105174617, LOC105174618, LOC105174622, LOC105174623, LOC105174624, LOC105174625, LOC105174627, LOC105174628, LOC105174630, LOC105174633, LOC105174634, LOC105174637, LOC105174639, LOC105174649, LOC105174655, LOC105174664, LOC105174673, LOC105174676, LOC105174678, LOC105174680, LOC105174682, LOC105174683, LOC105174684, LOC105174687,
LOC105174690, LOC105174694, LOC105174695, LOC105174697, LOC105174700, LOC105174701, LOC105174703, LOC105174705, LOC105174706, LOC105174709, LOC105174710, LOC105174711, LOC105174712, LOC105174715, LOC105174721, LOC105174724, LOC105174727, LOC105174728, LOC105174731, LOC105174737, LOC105174739, LOC105174746, LOC105174747, LOC105174750, LOC105174756,
LOC105174761, LOC105174762, LOC105174765, LOC105174767, LOC105174769, LOC105174772, LOC105174774, LOC105174776, LOC105174778, LOC105174780, LOC105174782, LOC105174784, LOC105174786, LOC105174787, LOC105174790, LOC105174791, LOC105174795, LOC105174799, LOC105174806, LOC105174813, LOC105174816, LOC105174819, LOC105174823, LOC105174826, LOC105174838,
LOC105174841, LOC105174842, LOC105174843, LOC105174844, LOC105174846, LOC105174850, LOC105174852, LOC105174853, LOC105174854, LOC105174856, LOC105174861, LOC105174864, LOC105174867, LOC105174869, LOC105174870, LOC105174874, LOC105174875, LOC105174876, LOC105174881, LOC105174885, LOC105174890, LOC105174892, LOC105174896, LOC105174897, LOC105174905,
LOC105174911, LOC105174920, LOC105174922, LOC105174924, LOC105174926, LOC105174929, LOC105174930, LOC105174934, LOC105174935, LOC105174936, LOC105174939, LOC105174942, LOC105174948, LOC105174950, LOC105174951, LOC105174956, LOC105174958, LOC105174961, LOC105174966, LOC105174968, LOC105174969, LOC105174976, LOC105174977, LOC105174978, LOC105174979,
LOC105174985, LOC105174987, LOC105174988, LOC105174993, LOC105174995, LOC105174998, LOC105175003, LOC105175007, LOC105175014, LOC105175019, LOC105175025, LOC105175026, LOC105175027, LOC105175032, LOC105175034, LOC105175037, LOC105175040, LOC105175044, LOC105175047, LOC105175051, LOC105175056, LOC105175064, LOC105175068, LOC105175078, LOC105175081,
LOC105175082, LOC105175083, LOC105175086, LOC105175091, LOC105175097, LOC105175101, LOC105175102, LOC105175110, LOC105175111, LOC105175115, LOC105175127, LOC105175131, LOC105175138, LOC105175140, LOC105175145, LOC105175151, LOC105175157, LOC105175168, LOC105175179, LOC105175184, LOC105175186, LOC105175196, LOC105175198, LOC105175199, LOC105175207,
LOC105175209, LOC105175211, LOC105175213, LOC105175215, LOC105175219, LOC105175222, LOC105175223, LOC105175225, LOC105175226, LOC105175228, LOC105175230, LOC105175235, LOC105175238, LOC105175242, LOC105175246, LOC105175248, LOC105175249, LOC105175250, LOC105175253, LOC105175254, LOC105175268, LOC105175269, LOC105175271, LOC105175277, LOC105175279,
LOC105175289, LOC105175293, LOC105175295, LOC105175299, LOC105175303, LOC105175305, LOC105175308, LOC105175309, LOC105175320, LOC105175321, LOC105175322, LOC105175325, LOC105175326, LOC105175329, LOC105175330, LOC105175331, LOC105175336, LOC105175337, LOC105175339, LOC105175340, LOC105175341, LOC105175342, LOC105175347, LOC105175348, LOC105175353,
LOC105175354, LOC105175357, LOC105175358, LOC105175359, LOC105175362, LOC105175364, LOC105175372, LOC105175373, LOC105175377, LOC105175381, LOC105175392, LOC105175393, LOC105175394, LOC105175395, LOC105175401, LOC105175404, LOC105175412, LOC105175414, LOC105175420, LOC105175421, LOC105175427, LOC105175428, LOC105175431, LOC105175432, LOC105175436,
LOC105175441, LOC105175442, LOC105175444, LOC105175445, LOC105175448, LOC105175456, LOC105175463, LOC105175468, LOC105175471, LOC105175476, LOC105175489, LOC105175499, LOC105175503, LOC105175504, LOC105175505, LOC105175506, LOC105175507, LOC105175508, LOC105175515, LOC105175518, LOC105175519, LOC105175520, LOC105175523, LOC105175524, LOC105175525,
LOC105175528, LOC105175530, LOC105175533, LOC105175539, LOC105175542, LOC105175544, LOC105175548, LOC105175551, LOC105175553, LOC105175557, LOC105175558, LOC105175559, LOC105175560, LOC105175563, LOC105175569, LOC105175572, LOC105175579, LOC105175580, LOC105175582, LOC105175587, LOC105175591, LOC105175594, LOC105175600, LOC105175601, LOC105175603,
LOC105175619, LOC105175623, LOC105175630, LOC105175634, LOC105175640, LOC105175646, LOC105175648, LOC105175652, LOC105175654, LOC105175662, LOC105175664, LOC105175665, LOC105175670, LOC105175671, LOC105175673, LOC105175674, LOC105175676, LOC105175678, LOC105175680, LOC105175683, LOC105175689, LOC105175692, LOC105175693, LOC105175694, LOC105175695,
LOC105175701, LOC105175711, LOC105175712, LOC105175713, LOC105175714, LOC105175716, LOC105175719, LOC105175720, LOC105175721, LOC105175724, LOC105175727, LOC105175731, LOC105175734, LOC105175737, LOC105175739, LOC105175741, LOC105175742, LOC105175744, LOC105175745, LOC105175746, LOC105175747, LOC105175748, LOC105175751, LOC105175754, LOC105175756,
LOC105175757, LOC105175758, LOC105175759, LOC105175760, LOC105175765, LOC105175767, LOC105175771, LOC105175777, LOC105175778, LOC105175779, LOC105175782, LOC105175784, LOC105175790, LOC105175791, LOC105175792, LOC105175793, LOC105175795, LOC105175796, LOC105175797, LOC105175799, LOC105175801, LOC105175802, LOC105175804, LOC105175809, LOC105175810,
LOC105175812, LOC105175813, LOC105175818, LOC105175819, LOC105175822, LOC105175825, LOC105175826, LOC105175828, LOC105175832, LOC105175833, LOC105175834, LOC105175835, LOC105175836, LOC105175840, LOC105175842, LOC105175847, LOC105175848, LOC105175852, LOC105175853, LOC105175854, LOC105175855, LOC105175857, LOC105175860, LOC105175862, LOC105175872,
LOC105175873, LOC105175875, LOC105175876, LOC105175878, LOC105175879, LOC105175889, LOC105175893, LOC105175897, LOC105175899, LOC105175900, LOC105175901, LOC105175902, LOC105175907, LOC105175908, LOC105175910, LOC105175916, LOC105175920, LOC105175921, LOC105175925, LOC105175934, LOC105175938, LOC105175944, LOC105175946, LOC105175950, LOC105175954,
LOC105175955, LOC105175958, LOC105175959, LOC105175961, LOC105175967, LOC105175970, LOC105175973, LOC105175975, LOC105175976, LOC105175980, LOC105175984, LOC105175987, LOC105176000, LOC105176003, LOC105176005, LOC105176008, LOC105176010, LOC105176014, LOC105176016, LOC105176018, LOC105176019, LOC105176028, LOC105176030, LOC105176033, LOC105176037,
LOC105176038, LOC105176041, LOC105176042, LOC105176044, LOC105176049, LOC105176052, LOC105176056, LOC105176058, LOC105176060, LOC105176063, LOC105176068, LOC105176070, LOC105176072, LOC105176073, LOC105176084, LOC105176085, LOC105176088, LOC105176092, LOC105176094, LOC105176097, LOC105176099, LOC105176101, LOC105176102, LOC105176105, LOC105176108,
LOC105176109, LOC105176110, LOC105176112, LOC105176114, LOC105176116, LOC105176118, LOC105176119, LOC105176121, LOC105176124, LOC105176128, LOC105176138, LOC105176142, LOC105176144, LOC105176150, LOC105176151, LOC105176159, LOC105176161, LOC105176166, LOC105176182, LOC105176190, LOC105176191, LOC105176193, LOC105176203, LOC105176209, LOC105176210,
LOC105176213, LOC105176216, LOC105176223, LOC105176235, LOC105176243, LOC105176244, LOC105176266, LOC105176268, LOC105176269, LOC105176272, LOC105176273, LOC105176278, LOC105176280, LOC105176287, LOC105176288, LOC105176290, LOC105176291, LOC105176294, LOC105176299, LOC105176301, LOC105176306, LOC105176307, LOC105176312, LOC105176315, LOC105176316,
LOC105176319, LOC105176320, LOC105176321, LOC105176324, LOC105176326, LOC105176333, LOC105176336, LOC105176340, LOC105176344, LOC105176349, LOC105176351, LOC105176352, LOC105176353, LOC105176354, LOC105176355, LOC105176358, LOC105176359, LOC105176360, LOC105176362, LOC105176371, LOC105176375, LOC105176376, LOC105176379, LOC105176385, LOC105176386,
LOC105176388, LOC105176389, LOC105176392, LOC105176394, LOC105176401, LOC105176402, LOC105176403, LOC105176407, LOC105176408, LOC105176412, LOC105176414, LOC105176424, LOC105176425, LOC105176426, LOC105176430, LOC105176444, LOC105176445, LOC105176447, LOC105176449, LOC105176451, LOC105176456, LOC105176461, LOC105176463, LOC105176466, LOC105176467,
LOC105176470, LOC105176472, LOC105176475, LOC105176476, LOC105176478, LOC105176479, LOC105176485, LOC105176491, LOC105176496, LOC105176502, LOC105176506, LOC105176507, LOC105176511, LOC105176522, LOC105176523, LOC105176524, LOC105176526, LOC105176528, LOC105176529, LOC105176530, LOC105176532, LOC105176534, LOC105176538, LOC105176540, LOC105176541,
LOC105176545, LOC105176546, LOC105176549, LOC105176551, LOC105176564, LOC105176568, LOC105176573, LOC105176574, LOC105176577, LOC105176579, LOC105176581, LOC105176585, LOC105176586, LOC105176590, LOC105176591, LOC105176599, LOC105176601, LOC105176613, LOC105176614, LOC105176618, LOC105176621, LOC105176636, LOC105176637, LOC105176645, LOC105176656,
LOC105176663, LOC105176665, LOC105176678, LOC105176680, LOC105176682, LOC105176683, LOC105176688, LOC105176692, LOC105176694, LOC105176695, LOC105176706, LOC105176715, LOC105176719, LOC105176720, LOC105176722, LOC105176728, LOC105176730, LOC105176733, LOC105176741, LOC105176742, LOC105176752, LOC105176757, LOC105176758, LOC105176759, LOC105176762,
LOC105176763, LOC105176766, LOC105176768, LOC105176769, LOC105176775, LOC105176776, LOC105176784, LOC105176785, LOC105176790, LOC105176793, LOC105176796, LOC105176803, LOC105176807, LOC105176809, LOC105176813, LOC105176820, LOC105176823, LOC105176828, LOC105176830, LOC105176832, LOC105176835, LOC105176840, LOC105176854, LOC105176858, LOC105176862,
LOC105176866, LOC105176871, LOC105176872, LOC105176875, LOC105176878, LOC105176884, LOC105176885, LOC105176892, LOC105176896, LOC105176904, LOC105176909, LOC105176910, LOC105176911, LOC105176918, LOC105176921, LOC105176922, LOC105176928, LOC105176930, LOC105176933, LOC105176936, LOC105176944, LOC105176945, LOC105176947, LOC105176951, LOC105176953,
LOC105176957, LOC105176961, LOC105176978, LOC105176979, LOC105176986, LOC105176987, LOC105176991, LOC105177002, LOC105177004, LOC105177006, LOC105177011, LOC105177013, LOC105177020, LOC105177021, LOC105177026, LOC105177032, LOC105177047, LOC105177050, LOC105177053, LOC105177055, LOC105177056, LOC105177061, LOC105177064, LOC105177065, LOC105177076,
LOC105177077, LOC105177079, LOC105177080, LOC105177085, LOC105177086, LOC105177089, LOC105177092, LOC105177094, LOC105177097, LOC105177098, LOC105177099, LOC105177100, LOC105177104, LOC105177105, LOC105177107, LOC105177109, LOC105177111, LOC105177116, LOC105177117, LOC105177123, LOC105177125, LOC105177126, LOC105177128, LOC105177131, LOC105177134,
LOC105177137, LOC105177138, LOC105177140, LOC105177148, LOC105177150, LOC105177153, LOC105177155, LOC105177157, LOC105177158, LOC105177162, LOC105177164, LOC105177165, LOC105177167, LOC105177169, LOC105177176, LOC105177178, LOC105177179, LOC105177183, LOC105177189, LOC105177190, LOC105177199, LOC105177207, LOC105177212, LOC105177220, LOC105177233,
LOC105177234, LOC105177235, LOC105177236, LOC105177240, LOC105177244, LOC105177245, LOC105177247, LOC105177251, LOC105177253, LOC105177254, LOC105177259, LOC105177260, LOC105177267, LOC105177269, LOC105177271, LOC105177276, LOC105177279, LOC105177280, LOC105177284, LOC105177285, LOC105177290, LOC105177294, LOC105177298, LOC105177301, LOC105177302,
LOC105177305, LOC105177308, LOC105177310, LOC105177311, LOC105177313, LOC105177314, LOC105177315, LOC105177317, LOC105177318, LOC105177322, LOC105177323, LOC105177324, LOC105177328, LOC105177334, LOC105177338, LOC105177339, LOC105177343, LOC105177345, LOC105177346, LOC105177347, LOC105177349, LOC105177351, LOC105177358, LOC105177368, LOC105177370,
LOC105177377, LOC105177378, LOC105177381, LOC105177383, LOC105177386, LOC105177392, LOC105177394, LOC105177395, LOC105177396, LOC105177399, LOC105177400, LOC105177402, LOC105177405, LOC105177410, LOC105177414, LOC105177422, LOC105177431, LOC105177433, LOC105177442, LOC105177446, LOC105177449, LOC105177451, LOC105177454, LOC105177456, LOC105177457,
LOC105177459, LOC105177460, LOC105177461, LOC105177464, LOC105177469, LOC105177473, LOC105177478, LOC105177480, LOC105177482, LOC105177484, LOC105177487, LOC105177490, LOC105177494, LOC105177495, LOC105177497, LOC105177498, LOC105177499, LOC105177500, LOC105177501, LOC105177503, LOC105177504, LOC105177509, LOC105177518, LOC105177522, LOC105177527,
LOC105177532, LOC105177548, LOC105177549, LOC105177550, LOC105177552, LOC105177553, LOC105177556, LOC105177559, LOC105177565, LOC105177572, LOC105177575, LOC105177578, LOC105177586, LOC105177587, LOC105177588, LOC105177593, LOC105177600, LOC105177604, LOC105177611, LOC105177612, LOC105177613, LOC105177614, LOC105177617, LOC105177622, LOC105177623,
LOC105177625, LOC105177628, LOC105177629, LOC105177630, LOC105177636, LOC105177637, LOC105177652, LOC105177661, LOC105177664, LOC105177671, LOC105177672, LOC105177675, LOC105177677, LOC105177678, LOC105177679, LOC105177681, LOC105177683, LOC105177686, LOC105177690, LOC105177691, LOC105177694, LOC105177696, LOC105177698, LOC105177701, LOC105177707,
LOC105177713, LOC105177716, LOC105177717, LOC105177729, LOC105177730, LOC105177732, LOC105177734, LOC105177736, LOC105177737, LOC105177738, LOC105177739, LOC105177744, LOC105177750, LOC105177752, LOC105177771, LOC105177772, LOC105177777, LOC105177780, LOC105177782, LOC105177784, LOC105177786, LOC105177787, LOC105177793, LOC105177798, LOC105177799,
LOC105177801, LOC105177804, LOC105177807, LOC105177809, LOC105177810, LOC105177811, LOC105177815, LOC105177821, LOC105177823, LOC105177828, LOC105177832, LOC105177834, LOC105177841, LOC105177844, LOC105177852, LOC105177854, LOC105177855, LOC105177857, LOC105177862, LOC105177865, LOC105177867, LOC105177871, LOC105177879, LOC105177882, LOC105177895,
LOC105177898, LOC105177900, LOC105177903, LOC105177904, LOC105177906, LOC105177907, LOC105177917, LOC105177919, LOC105177923, LOC105177926, LOC105177930, LOC105177934, LOC105177936, LOC105177938, LOC105177942, LOC105177943, LOC105177944, LOC105177951, LOC105177953, LOC105177954, LOC105177956, LOC105177960, LOC105177963, LOC105177968, LOC105177969,
LOC105177974, LOC105177983, LOC105177987, LOC105177988, LOC105177998, LOC105178000, LOC105178001, LOC105178004, LOC105178005, LOC105178006, LOC105178007, LOC105178008, LOC105178019, LOC105178020, LOC105178023, LOC105178028, LOC105178033, LOC105178040, LOC105178041, LOC105178043, LOC105178047, LOC105178053, LOC105178062, LOC105178065, LOC105178069,
LOC105178078, LOC105178081, LOC105178082, LOC105178083, LOC105178084, LOC105178087, LOC105178091, LOC105178097, LOC105178100, LOC105178105, LOC105178110, LOC105178113, LOC105178117, LOC105178118, LOC105178120, LOC105178121, LOC105178124, LOC105178126, LOC105178128, LOC105178129, LOC105178131, LOC105178133, LOC105178135, LOC105178137, LOC105178139,
LOC105178140, LOC105178141, LOC105178142, LOC105178143, LOC105178145, LOC105178152, LOC105178156, LOC105178161, LOC105178163, LOC105178164, LOC105178166, LOC105178171, LOC105178172, LOC105178173, LOC105178174, LOC105178177, LOC105178178, LOC105178179, LOC105178180, LOC105178188, LOC105178196, LOC105178200, LOC105178201, LOC105178202, LOC105178203,
LOC105178206, LOC105178207, LOC105178210, LOC105178212, LOC105178219, LOC105178220, LOC105178225, LOC105178231, LOC105178236, LOC105178237, LOC105178240, LOC105178241, LOC105178242, LOC105178246, LOC105178247, LOC105178248, LOC105178249, LOC105178250, LOC105178257, LOC105178258, LOC105178259, LOC105178260, LOC105178264, LOC105178265, LOC105178266,
LOC105178267, LOC105178269, LOC105178273, LOC105178278, LOC105178279, LOC105178283, LOC105178284, LOC105178289, LOC105178294, LOC105178295, LOC105178296, LOC105178300, LOC105178305, LOC105178308, LOC105178311, LOC105178313, LOC105178325, LOC105178326, LOC105178331, LOC105178334, LOC105178337, LOC105178342, LOC105178344, LOC105178348, LOC105178353,
LOC105178357, LOC105178365, LOC105178369, LOC105178377, LOC105178378, LOC105178379, LOC105178381, LOC105178387, LOC105178393, LOC105178401, LOC105178402, LOC105178403, LOC105178406, LOC105178412, LOC105178419, LOC105178421, LOC105178428, LOC105178434, LOC105178436, LOC105178441, LOC105178442, LOC105178449, LOC105178450, LOC105178456, LOC105178460,
LOC105178461, LOC105178467, LOC105178469, LOC105178470, LOC105178473, LOC105178476, LOC105178481, LOC105178486, LOC105178498, LOC105178503, LOC105178510, LOC105178513, LOC105178518, LOC105178519, LOC105178525, LOC105178531, LOC105178536, LOC105178544, LOC105178548, LOC105178549, LOC105178553, LOC105178557, LOC105178561, LOC105178565, LOC105178574,
LOC105178576, LOC105178577, LOC105178578, LOC105178579, LOC105178582, LOC105178583, LOC105178584, LOC105178592, LOC105178613, LOC105178614, LOC105178619, LOC105178622, LOC105178628, LOC105178629, LOC105178631, LOC105178643, LOC105178647, LOC105178648, LOC105178650, LOC105178658, LOC105178663, LOC105178667, LOC105178669, LOC105178673, LOC105178674,
LOC105178675, LOC105178677, LOC105178681, LOC105178683, LOC105178687, LOC105178694, LOC105178720, LOC105178724, LOC105178725, LOC105178726, LOC105178729, LOC105178743, LOC105178747, LOC105178753, LOC105178757, LOC105178758, LOC105178762, LOC105178764, LOC105178765, LOC105178766, LOC105178768, LOC105178775, LOC105178777, LOC105178779, LOC105178781,
LOC105178787, LOC105178789, LOC105178793, LOC105178799, LOC105178818, LOC105178823, LOC105178825, LOC105178829, LOC105178830, LOC105178832, LOC105178833, LOC105178836, LOC105178838, LOC105178842, LOC105178844, LOC105178845, LOC105178855, LOC105178856, LOC105178857, LOC105178858, LOC105178859, LOC105178861, LOC105178871, LOC105178878, LOC105178885,
LOC105178889, LOC105178890, LOC105178896, LOC105178898, LOC105178904, LOC105178910, LOC105178911, LOC105178912, LOC105178919, LOC105178922, LOC105178928, LOC105178934, LOC105178936, LOC105178938, LOC105178939, LOC105178940, LOC105178942, LOC105178943, LOC105178948, LOC105178954, LOC105178967, LOC105178975, LOC105178984, LOC105178985, LOC105178989,
LOC105178992, LOC105178996, LOC105178998, LOC105179005, LOC105179014, LOC105179019, LOC105179026, LOC105179027, LOC105179029, LOC105179034, LOC105179039, LOC105179040, LOC105179041, LOC105179042, LOC105179044, LOC105179047, LOC105179050, LOC105179060, LOC105179061, LOC105179068, LOC105179069, LOC105179071, LOC105179074, LOC105179075, LOC105179076,
LOC105179077, LOC105179078, LOC105179082, LOC105179090, LOC105179094, LOC105179099, LOC105179105, LOC105179106, LOC105179109, LOC105179110, LOC105179113, LOC105179127, LOC105179129, LOC105179130, LOC105179131, LOC105179135, LOC105179139, LOC105179141, LOC105179156, LOC105179158, LOC105179163, LOC105179168, LOC105179169, LOC105179171, LOC105179172,
LOC105179177, LOC105179181, LOC105179182, LOC105179187, LOC105179191, LOC105179203, LOC105179207, LOC105179210, LOC105179212, LOC105179220, LOC105179222, LOC105179225, LOC105179230, LOC105179232, LOC105179235, LOC105179237, LOC105179238, LOC105179240, LOC105179246, LOC105179249, LOC105179255, LOC105179257, LOC105179260, LOC105179263, LOC105179268,
LOC105179271, LOC105179277, LOC105179278, LOC105179292, LOC105179293, LOC105179299, LOC105179308, LOC105179313, LOC105179314, LOC105179320, LOC105179326, LOC105179330, LOC105179337, LOC105179345, LOC105179361, LOC105179367, LOC105179371, LOC105179372, LOC105179377, LOC105179382, LOC105179383, LOC105179384, LOC105179393, LOC105179398, LOC105179401,
LOC105179402, LOC105179406, LOC105179411, LOC105179416, LOC105179421, LOC105179422, LOC105179423, LOC105179427, LOC105179431, LOC105179438, LOC105179439, LOC105179443, LOC105179451, LOC105179452, LOC105179460, LOC105179462, LOC105179466, LOC105179468, LOC105179471, LOC105179477, LOC105179478, LOC105179481, LOC105179483, LOC105179488, LOC105179489,
LOC105179494, LOC105179498, LOC105179499, LOC105179501, LOC105179502, LOC105179504, LOC105179508, LOC105179510, LOC105179513, LOC105179518, LOC105179521, LOC105179522, LOC105179527, LOC105179530, LOC105179531, LOC105179532, LOC105179535, LOC105179540, LOC105179545, LOC105179548, LOC105179550, LOC105179551, LOC105179553, LOC105179559, LOC105179566,
LOC105179568, LOC105179576, LOC105179583, LOC105179585, LOC105179586, LOC105179588, LOC105179592, LOC105179593, LOC105179594, LOC105179602, LOC105179612, LOC105179614, LOC105179620, LOC105179621, LOC105179629, LOC105179632, LOC105179645, LOC105179654, LOC105179664, LOC105179668, LOC105179670, LOC105179679, LOC105179680, LOC105179683, LOC105179685,
LOC105179688, LOC105179690, LOC105179694, LOC105179695, LOC105179701, LOC105179702, LOC105179704, LOC105179705, LOC105179706, LOC105179708, LOC105179711, LOC105179714, LOC105179726, LOC105179729, LOC105179732, LOC105179736, LOC105179745, LOC105179749, LOC105179753, LOC105179754, LOC105179755, LOC105179756, LOC105179758, LOC105179759, LOC105179764,
LOC105179769, LOC105179774, LOC105179779, LOC105179781, LOC105179783, LOC105179785, LOC105179799, LOC105179811, LOC105179812, LOC105179813, LOC105179814, LOC105179818, LOC105179819, LOC105179820, LOC105179836, LOC105179837, LOC105179838, LOC105179840, LOC105179849, LOC105179851, LOC105179855, LOC105179860, LOC105179862, LOC105179864, LOC105179868,
LOC105179869, LOC105179871, LOC105179877, LOC105179881, LOC105179882, LOC105179897, LOC105179898, LOC105179900, LOC105179914, LOC105179926, LOC105179933, LOC105179937, LOC105179942, LOC105179943, LOC105179949, LOC105179950, LOC105179961, LOC105179962, LOC105179968, LOC105179972, LOC105179975, LOC105179990, LOC105179997, LOC105180006, LOC105180012,
LOC105180014, LOC105180017, LOC105180018, LOC105180046, LOC105180060, LOC105180061, LOC105180075, LOC105180081, LOC105180085, LOC105180092, LOC105180098, LOC105180100, LOC105180105, LOC105180106, LOC105180111, LOC105180112, LOC105180119, LOC105180132, LOC105180142, LOC105180145, LOC105180148, LOC105180149, LOC105180167, LOC105180172, LOC105180176,
LOC105180185, LOC105180190, LOC105180191, LOC105180193, LOC105180200, LOC105180208, LOC105180212, LOC105180219, LOC105180238, LOC105180242, LOC105180243, LOC105180249, LOC105180253, LOC105180260, LOC105180262, LOC105180266, LOC105180273, LOC105180283, LOC105180284, LOC105180286, LOC105180289, LOC105180290, LOC105180296, LOC105180304, LOC105180315,
LOC105180322, LOC105180325, LOC105180328, LOC105180331, LOC105180336, LOC105180345, LOC105180350, LOC105180354, LOC105180362, LOC105180370, tRNA-His, TRNAA-CGC, TRNAA-UGC, TRNAC-GCA, TRNAD-GUC, TRNAE-CUC, TRNAG-CCC, TRNAH-GUG, TRNAI-UAU, TRNAK-UUU, TRNAL-AAG, TRNAL-CAA, TRNAL-CAG, TRNAL-UAA, TRNAL-UAG,
TRNAM-CAU, TRNAN-GUU, TRNAP-CGG, TRNAQ-CUG, TRNAQ-UUG, TRNAR-ACG, TRNAR-CCG, TRNAR-CCU, TRNAS-AGA, TRNAS-CGA, TRNAT-AGU, TRNAT-UGU, TRNAV-CAC, TRNAY-GUA

Regulon: LOC105166874 targets
Product: AP2-like ethylene-responsive transcription factor BBM2
